Tetrahydrofolate interconversion in Carbonactinospora thermoautotrophica

Class: One-carbon metabolism. Proteins placed by automatic annotation (unreviewed entries).

Member: glycine hydroxymethyltransferase (EC 2.1.2.1). Genes: glyA (LI90_3214, A0A132N1A3), glyA (LI90_1148, A0A132N1W7)
  (6R)-5,10-methylene-5,6,7,8-tetrahydrofolate + glycine + H2O = (6S)-5,6,7,8-tetrahydrofolate + L-serine [RHEA:15481]
Member: methylenetetrahydrofolate reductase (NADH) (EC 1.5.1.54); methylenetetrahydrofolate reductase [NAD(P)H] (EC 1.5.1.20). Genes: LI90_2654 (A0A132MW84)
  (6S)-5-methyl-5,6,7,8-tetrahydrofolate + NAD(+) = (6R)-5,10-methylene-5,6,7,8-tetrahydrofolate + NADH + H(+) [RHEA:19821]
Member: methenyltetrahydrofolate cyclohydrolase (EC 3.5.4.9); methylenetetrahydrofolate dehydrogenase (NADP(+)) (EC 1.5.1.5). Genes: folD (LI90_3581, A0A132MXA1)
  (6R)-5,10-methenyltetrahydrofolate + H2O = (6R)-10-formyltetrahydrofolate + H(+) [RHEA:23700]
  (6R)-5,10-methylene-5,6,7,8-tetrahydrofolate + NADP(+) = (6R)-5,10-methenyltetrahydrofolate + NADPH [RHEA:22812]
